Organism: Physcomitrium patens
Source: MapMan bin assignment (MapMan 3, cosmoss V1.6)

Genes assigned to this bin (3):
- Pp1s134_66V6.1
- Pp1s16_82V6.1
- Pp1s196_122V6.1

MapMan bin: protein > synthesis > ribosomal protein > prokaryotic > chloroplast > 50S subunit > L4
Identifier: 29.2.1.1.1.2.4
Parent bin: protein > synthesis > ribosomal protein > prokaryotic > chloroplast > 50S subunit
